A KEGG organism pathway
Organism: Pelagovum pacificum (Prokaryotes > Bacteria > Alphaproteobacteria > Pelagovum)
Derived from the reference map by orthology, which does not show that the pathway is active here.

## Reaction sequence 1
1) UDP-glucose => UDP-glucuronate. UDP-glucose + H2O + 2 NAD+ <=> UDP-glucuronate + 2 NADH + 2 H+ (R00286, EC 1.1.1.22). Catalysed by UDPglucose 6-dehydrogenase: I8N54_19900.
2) UDP-glucuronate <=> UDP-D-galacturonate (R01385, EC 5.1.3.6). Catalysed by UDP-glucuronate 4-epimerase: I8N54_19910.

## Further reactions
D-Glucuronolactone <=> D-Glucarate. D-Glucuronolactone + NAD+ + 2 H2O <=> D-Glucarate + NADH + H+ (R02957, EC 1.2.1.3). Catalysed by aldehyde dehydrogenase (NAD+): I8N54_15535.
D-Glucarate <=> 5-Dehydro-4-deoxy-D-glucarate. D-Glucarate <=> 5-Dehydro-4-deoxy-D-glucarate + H2O (R02752, EC 4.2.1.40). Catalysed by glucarate dehydratase: I8N54_03370.
2,5-Dioxopentanoate <=> 2-Oxoglutarate. 2,5-Dioxopentanoate + NADP+ + H2O <=> 2-Oxoglutarate + NADPH + H+ (R00264, EC 1.2.1.26, 1.2.1.3). Catalysed by aldehyde dehydrogenase (NAD+): I8N54_15535; 2,5-dioxopentanoate dehydrogenase: I8N54_02200.
D-Glucarate <=> 2-Dehydro-3-deoxy-D-glucarate. D-Glucarate <=> 2-Dehydro-3-deoxy-D-glucarate + H2O (R08056, EC 4.2.1.40). Catalysed by glucarate dehydratase: I8N54_03370.
2-Dehydro-3-deoxy-L-arabinonate <=> 2,5-Dioxopentanoate. 2-Dehydro-3-deoxy-L-arabinonate <=> 2,5-Dioxopentanoate + H2O (R02278, EC 4.2.1.43). Catalysed by 2-keto-3-deoxy-L-arabinonate dehydratase: I8N54_02195.
D-Galacturonate => D-Galactaro-1,5-lactone. D-Galacturonate + NAD+ <=> D-Galactaro-1,5-lactone + NADH + H+ (R10841, EC 1.1.1.203). Catalysed by uronate dehydrogenase: I8N54_12610.
L-Arabinonate <=> 2-Dehydro-3-deoxy-L-arabinonate. L-Arabinonate <=> 2-Dehydro-3-deoxy-L-arabinonate + H2O (R02522, EC 4.2.1.25). Catalysed by L-arabonate dehydrase: I8N54_02185.

This pathway is Ascorbate and aldarate metabolism - Pelagovum pacificum.
KEGG pathway ppaf00053
Class: Metabolism > Carbohydrate metabolism

## Modules complete in this genome
UDP-GlcA/GalA biosynthesis, UDP-Glc => UDP-GlcA => UDP-GalA (M00999)
